Pantothenate/CoA biosynthesis in Gilliamella apicola wkB1

Genome GCF_000599985.1 (Gammaproteobacteria); 6 of 13 orthologous groups present.

- PanB, Ketopantoate hydroxymethyltransferase (COG0413; EC 2.1.2.11): GAPWK_RS06365 (WP_025315422.1, 284 aa)
- PanC, Pantothenate synthetase (pantoate--beta-alanine ligase, AMP-forming) (COG0414; EC 6.3.2.1): GAPWK_RS06370 (WP_025315423.1, 282 aa)
- CoaA, Pantothenate kinase (COG1072; EC 2.7.1.33): GAPWK_RS04310 (WP_025315055.1, 311 aa)
- CoaBC, Phosphopantothenoylcysteine synthetase (COG0452; EC 4.1.1.36;EC 6.3.2.5): GAPWK_RS13920 (WP_025316821.1, 408 aa)
- CoaD, Phosphopantetheine adenylyltransferase (COG0669; EC 2.7.7.3): GAPWK_RS11110 (WP_025316300.1, 162 aa)
- CoaE, Dephospho-CoA kinase (COG0237; EC 2.7.1.24): GAPWK_RS05025 (WP_025315178.1, 202 aa)
Not found in this genome: PanE (COG1893), PanD (COG0853), GadA (COG0076), aPPS (COG1701), PanK (COG5146), PoK (COG1829), CAB4 (COG1019)
